Alpha-ribazole biosynthesis in Neptunomonas concharum

Class: Nucleoside biosynthesis. Proteins placed by automatic annotation (unreviewed entries).

Sub-pathway: alpha-ribazole from 5,6-dimethylbenzimidazole
Step 1 of 2: nicotinate-nucleotide--dimethylbenzimidazole phosphoribosyltransferase (EC 2.4.2.21). Genes: cobT (F0U83_08440, A0A5P1RBS9)
  5,6-dimethylbenzimidazole + nicotinate beta-D-ribonucleotide = alpha-ribazole 5'-phosphate + nicotinate + H(+) [RHEA:11196]
